Organism: Flavobacterium silvisoli. Proteins placed by automatic annotation (unreviewed entries).

Sub-pathway: L-lysine from L-alpha-aminoadipate (fungal route)
Step 3 of 3: saccharopine dehydrogenase (NAD(+), L-lysine-forming) (EC 1.5.1.7). Genes: EZL74_09505 (A0A4Q9YV39)
  L-saccharopine + NAD(+) + H2O = L-lysine + 2-oxoglutarate + NADH + H(+) [RHEA:12440]

Pathway: L-lysine biosynthesis via AAA pathway (amino-acid biosynthesis) in Flavobacterium silvisoli.
